L-phenylalanine biosynthesis in Kushneria marisflavi

Class: Amino-acid biosynthesis. Proteins placed by automatic annotation (unreviewed entries).

Sub-pathway: phenylpyruvate from prephenate
Step 1 of 1: prephenate dehydratase (EC 4.2.1.51); chorismate mutase (EC 5.4.99.5). Genes: B9H00_15585 (A0A240US13)
  prephenate + H(+) = 3-phenylpyruvate + CO2 + H2O [RHEA:21648]
  chorismate = prephenate [RHEA:13897]
